A KEGG organism pathway
Organism: Trichomycterus rosablanca (Eukaryotes > Animals > Fishes > Siluriformes)
Projected from a reference pathway through KEGG orthologs, so not all of it need apply to this organism.

Reactions
* iGb4-Cer => (Gal)2 (GalNAc)2 (Glc)1 (Cer)1. UDP-N-acetyl-D-galactosamine + iGb4-Cer <=> UDP + G02977 (R11322, EC 2.4.1.88). Catalysed by globoside alpha-N-acetylgalactosaminyltransferase: 134303432, 134328442.
* Globoside => Globotriaosylceramide. H2O + Globoside <=> N-Acetyl-D-galactosamine + Globotriaosylceramide (R05963, EC 3.2.1.52). Catalysed by hexosaminidase: hexb (134303063), hexa (134320562).
* (Gal)4 (GalNAc)1 (Glc)1 (GlcNAc)1 (Cer)1 => (Gal)4 (GalNAc)1 (Glc)1 (GlcNAc)1 (LFuc)1 (Cer)1. GDP-L-fucose + G00103 <=> GDP + G00104 (R05904, EC 2.4.1.152). Catalysed by 4-galactosyl-N-acetylglucosaminide 3-alpha-L-fucosyltransferase: 134301631, fut9a (134325214).
* Galactosylgloboside => Monosialylgalactosylgloboside. CMP-N-acetylneuraminate + Galactosylgloboside <=> CMP + Monosialylgalactosylgloboside (R05967, EC 2.4.3.2). Catalysed by beta-galactoside alpha-2,3-sialyltransferase (sialyltransferase 4A): 134302679; beta-galactoside alpha-2,3-sialyltransferase (sialyltransferase 4B): st3gal2 (134323239).
* Monosialylgalactosylgloboside => V3(NeuAc)2-Gb5Cer. Monosialylgalactosylgloboside + CMP-N-acetylneuraminate <=> V3(NeuAc)2-Gb5Cer + CMP (R13175, EC 2.4.3.8). Catalysed by alpha-N-acetylneuraminate alpha-2,8-sialyltransferase (sialyltransferase 8A): st8sia1 (134324994).
* Globoside => Forssman antigen. UDP-N-acetyl-D-galactosamine + Globoside <=> UDP + Forssman antigen (R05965, EC 2.4.1.88). Catalysed by globoside alpha-N-acetylgalactosaminyltransferase: 134303432, 134328442.
* Forssman antigen => Globoside. H2O + Forssman antigen <=> N-Acetyl-D-galactosamine + Globoside (R05966, EC 3.2.1.49). Catalysed by alpha-N-acetylgalactosaminidase: naga (134313346).

This pathway is Glycosphingolipid biosynthesis - globo and isoglobo series - Trichomycterus rosablanca.
KEGG pathway trn00603
Class: Metabolism > Glycan biosynthesis and metabolism
